Organism: Urocynchramus pylzowi. Proteins placed by automatic annotation (unreviewed entries).

Member: hyaluronan synthase (EC 2.4.1.212). Genes: Has2 (UROPYL_R03542, A0A7K5SWZ4)
  [hyaluronan](n) + UDP-N-acetyl-alpha-D-glucosamine = N-acetyl-beta-D-glucosaminyl-(1->4)-[hyaluronan](n) + UDP + H(+) [RHEA:20465]
  N-acetyl-beta-D-glucosaminyl-(1->4)-[hyaluronan](n) + UDP-alpha-D-glucuronate = [hyaluronan](n+1) + UDP + H(+) [RHEA:12528]

Pathway: hyaluronan biosynthesis (glycan biosynthesis) in Urocynchramus pylzowi.
